One subsystem of KBase model GCF_001017435.1, a genome-scale metabolic model of Caldimonas brevitalea: 11 reactions and 11 genes.
The model file names no subsystems; reactions are grouped by the subsystem or pathway that their identifiers have in BiGG, VMH, KEGG or MetaCyc, so a group may be only a fragment of its pathway.

1. CoA:apo-[acyl-carrier-protein] pantetheinephosphotransferase, EC 2.7.8.-, 2.7.8.7
   CoA + apo-ACP <=> Adenosine 3-5-bisphosphate + ACP  (cytosol)
   Genes: AAW51_RS22210

2. ATP:pantothenate 4'-phosphotransferase, EC 2.7.1.33
   ATP + PAN <=> ADP + H+ + 4-phosphopantothenate  (cytosol)
   Genes: AAW51_RS23510

3. (R)-4'-Phosphopantothenate:L-cysteine ligase, EC 6.3.2.5
   CTP + L-Cysteine + 4-phosphopantothenate => PPi + CMP + 2 H+ + (R)-4'-Phosphopantothenoyl-L-cysteine  (cytosol)
   Genes: AAW51_RS08445

4. N-[(R)-4'-Phosphopantothenoyl]-L-cysteine carboxy-lyase, EC 4.1.1.36
   H+ + (R)-4'-Phosphopantothenoyl-L-cysteine => CO2 + Phosphopantetheine  (cytosol)
   Genes: AAW51_RS08445

5. ATP:pantetheine-4'-phosphate adenylyltransferase, EC 2.7.7.3
   ATP + Phosphopantetheine <=> PPi + Dephospho-CoA  (cytosol)
   Genes: AAW51_RS05190

6. ATP:dephospho-CoA 3'-phosphotransferase, EC 2.7.1.24
   ATP + Dephospho-CoA => ADP + CoA + H+  (cytosol)
   Genes: AAW51_RS22975

7. (R)-4'-Phosphopantothenate:L-cysteine ligase, EC 6.3.2.5, 6.3.2.51
   ATP + L-Cysteine + 4-phosphopantothenate => PPi + AMP + 2 H+ + (R)-4'-Phosphopantothenoyl-L-cysteine  (cytosol)
   Genes: AAW51_RS08445

8. (R)-Pantoate:NADP+ 2-oxidoreductase, EC 1.1.1.169
   NADP + Pantoate <=> NADPH + H+ + 2-Dehydropantoate  (cytosol)
   Genes: AAW51_RS09050 or (AAW51_RS25645 and AAW51_RS05060 and AAW51_RS04210)

9. 5,10-Methylenetetrahydrofolate:3-methyl-2-oxobutanoate hydroxymethyltransferase, EC 2.1.2.11
   H2O + 3-Methyl-2-oxobutanoate + 5-10-Methylenetetrahydrofolate <=> Tetrahydrofolate + 2-Dehydropantoate  (cytosol)
   Genes: AAW51_RS06595

10. 2,3-Dihydroxy-3-methylbutanoate:NADP+ oxidoreductase (isomerizing), EC 1.1.1.86
   NADPH + H+ + ALCTT <=> NADP + 2,3-Dihydroxy-isovalerate  (cytosol)
   Genes: AAW51_RS09050

11. 2,3-Dihydroxy-3-methylbutanoate hydro-lyase, EC 4.2.1.9
   2,3-Dihydroxy-isovalerate => H2O + 3-Methyl-2-oxobutanoate  (cytosol)
   Genes: AAW51_RS08600

Subsystem: Pantothenate and CoA biosynthesis